MapMan bin: Cellular respiration > tricarboxylic acid cycle > aconitase
Species: Anthoceros agrestis
Database: MapMan bin assignment (PLAZA 5.0)
Identifier: 2.3.2
Parent bin: Cellular respiration > tricarboxylic acid cycle

Genes assigned to this bin (1):
- AagrBONN_evm.TU.Sc2ySwM_368.1116
